A KEGG organism pathway
Organism: Rhodovulum sulfidophilum (Prokaryotes > Bacteria > Alphaproteobacteria > Rhodovulum)
The steps and any description are KEGG's general ones. This genome's genes are matched to them by orthology.

Reactions:
* UDP-glucose => UDP-6-sulfoquinovose. UDP-glucose + Sulfite <=> UDP-6-sulfoquinovose + H2O (R05775, EC 3.13.1.1). Catalysed by UDP-sulfoquinovose synthase: NHU_01930.
* Links (S)-3-Sulfolactate and 3-Sulfopyruvate. (S)-3-Sulfolactate + NAD+ <=> 3-Sulfopyruvate + NADH + H+ (R05693, EC 1.1.1.310). Catalysed by (S)-sulfolactate dehydrogenase: NHU_04238.
* Links 2-Oxo-3-hydroxypropane-1-sulfonate and (R)-2,3-Dihydroxypropane-1-sulfonate. 2-Oxo-3-hydroxypropane-1-sulfonate + NADH + H+ <=> (R)-2,3-Dihydroxypropane-1-sulfonate + NAD+ (R13575, EC 1.1.1.-). Catalysed by (R)-2,3-Dihydroxypropane-1-sulfonate 2-dehydrogenase: NHU_04451.
* Links (R)-2,3-Dihydroxypropane-1-sulfonate and (2R)-3-Sulfolactate. (R)-2,3-Dihydroxypropane-1-sulfonate + 2 NAD+ + H2O <=> (2R)-3-Sulfolactate + 2 NADH + 2 H+ (R09545, EC 1.1.1.308). Catalysed by sulfopropanediol 3-dehydrogenase: hisD (NHU_04453).
* (2R)-3-Sulfolactate <=> 3-Sulfopyruvate. (2R)-3-Sulfolactate + NAD+ <=> 3-Sulfopyruvate + NADH + H+ (R07136, EC 1.1.1.37). Catalysed by malate dehydrogenase: mdh (NHU_00721).
* Links (2R)-3-Sulfolactate and 3-Sulfopyruvate. (2R)-3-Sulfolactate + NADP+ <=> 3-Sulfopyruvate + NADPH + H+ (R07137, EC 1.1.1.338). Catalysed by (2R)-3-sulfolactate dehydrogenase (NADP+): NHU_04237.
* Links (2R)-3-Sulfolactate and Pyruvate. (2R)-3-Sulfolactate <=> Pyruvate + HSO3- (R07633, EC 4.4.1.24). Catalysed by (2R)-sulfolactate sulfo-lyase subunit alpha: NHU_04240; (2R)-sulfolactate sulfo-lyase subunit beta: NHU_04239.

Other genes on the map:
* NHU_02670: flavin oxidoreductase [K28637; EC 1.5.1.42]

Name of this pathway: Sulfoquinovose metabolism - Rhodovulum sulfidophilum
KEGG pathway rsu00566
